Reactive oxygen species (ROS) homeostasis

Organism: Phoenix dactylifera
Source: Plant Reactome R-PDA-9607141

Inferred computationally, by protein orthology, from the curated rice pathway; names of forms and residue numbers follow that pathway's proteins.

Parent pathway: Detoxification; Root angle formation: elongation and curvature response
Child pathways:
- Generation of superoxide radicals
- Removal of superoxide radicals

Participating genes (sub-pathways included) (9): PDK_30s1047661g003, PDK_30s1140601g001, PDK_30s1156141g001, PDK_30s1197791g014, PDK_30s672201g001, PDK_30s703141g001, PDK_30s808601g004, PDK_30s866111g001, PDK_30s917391g004
Oryza sativa Japonica Group genes: CPK13, CPK5, RBOHE, RBOHF